A KEGG organism pathway
Organism: Halophilic archaeon (Prokaryotes > Archaea > Methanobacteriota > unclassified Halobacteriales)
Projected from a reference pathway through KEGG orthologs, so not all of it need apply to this organism.

[Interactions and regulation (reference wiring, genes placed by orthology)]
Orthophosphate is linked to the complex of Halar_1870 [pstB] + Halar_1871 [pstA] + Halar_1872 [pstC] + Halar_1873 [pstS] (relation type not given).
Molybdate/Tungstate is linked to the complex of Halar_1760 [wtpC]/Halar_3209 [wtpC] + Halar_1759 [wtpB]/Halar_3210 [wtpB] + Halar_1758 [wtpA]/Halar_3211 [wtpA] (relation type not given).
Alkanesulfonate is linked to the complex of Halar_1575 [ssuB] + Halar_1574 [ssuC] + Halar_1573 [ssuA] (relation type not given).
Spermidine/Putrescine is linked to the complex of Halar_0793 [potA]/Halar_2320 [potA]/Halar_3118 [potA] + Halar_0794 [potB]/Halar_3121 [potB]/Halar_3415 [potB] + Halar_0795 [potC]/Halar_3120 [potC]/Halar_3414 [potC] + Halar_3119 [potD]/Halar_3411 [potD] (relation type not given).
Thiamine is linked to the complex of Halar_3279 [thiQ] + Halar_3278 [thiP] + Halar_2938 [thiB]/Halar_3277 [thiB] (relation type not given).
Fe3+ is linked to the complex of Halar_1078 [afuC] + Halar_1079 [afuB] + Halar_1080 [afuA] (relation type not given).
Maltose/Maltodextrin is linked to Halar_1211 [msmX]/Halar_1794 [msmX] (relation type not given).
Galactose oligosaccharide/Cyclomaltodextrin/Maltodextrin is linked to Halar_1211 [msmX]/Halar_1794 [msmX] (relation type not given).
L-Valine/L-Leucine/L-Isoleucine is linked to the complex of Halar_1752 [livF] group (Halar_1752 [livF], Halar_2140 [livF], Halar_2327 [livF], Halar_2502 [livF], Halar_2894 [livF], Halar_3426 [livF]) + Halar_1753 [livG] group (Halar_1753 [livG], Halar_2139 [livG], Halar_2326 [livG], Halar_2501 [livG], Halar_2893 [livG], Halar_3427 [livG]) + Halar_1754 [livM] group (Halar_1754 [livM], Halar_2137 [livM], Halar_2325 [livM], Halar_2500 [livM], Halar_2892 [livM], Halar_3428 [livM]) + Halar_1755 [livH] group (Halar_1755 [livH], Halar_2138 [livH], Halar_2324 [livH], Halar_2499 [livH], Halar_2891 [livH], Halar_3429 [livH]) + Halar_1569 [livK] group (Halar_1569 [livK], Halar_2136 [livK], Halar_2323 [livK], Halar_2890 [livK], Halar_3433 [livK]) (relation type not given).
Melibiose/Raffinose/Isomaltotriose is linked to Halar_1211 [msmX]/Halar_1794 [msmX] (relation type not given).
Mannitol/D-Sorbitol is linked to Halar_1211 [msmX]/Halar_1794 [msmX] (relation type not given).
Sucrose/Maltose/alpha,alpha-Trehalose is linked to Halar_1211 [msmX]/Halar_1794 [msmX] (relation type not given).
Cellobiose is linked to Halar_1211 [msmX]/Halar_1794 [msmX] (relation type not given).
alpha-1,5-L-Arabinobiose/alpha-1,5-L-Arabinotriose/alpha-1,5-L-Arabinotetraose is linked to Halar_1211 [msmX]/Halar_1794 [msmX] (relation type not given).
Chitobiose is linked to Halar_1211 [msmX]/Halar_1794 [msmX] (relation type not given).
D-Glucose/D-Mannose is linked to Halar_1211 [msmX]/Halar_1794 [msmX] (relation type not given).
Adenosine/Inosine/Uridine is linked to the complex of Halar_2335 [nupC] + Halar_2333 [nupA] + Halar_2334 [nupB] (relation type not given).
Biotin is linked to the complex of Halar_3236 [bioN] + Halar_3235 [bioM] + Halar_3234 [bioY] (relation type not given).
Biotin is linked to Halar_3234 [bioY] (relation type not given).

[Genes]
Halar_1758: extracellular solute-binding protein family 1 [K15495]
Halar_3211: ABC transporter substrate-binding protein [K15495]
Halar_1759: ABC-type transporter, integral membrane subunit [K15496]
Halar_3210: NifC-like ABC-type porter [K15496]
Halar_1760: Polyamine-transporting ATPase [K15497; EC 7.3.2.5, 7.3.2.6]
Halar_3209: Polyamine-transporting ATPase [K15497; EC 7.3.2.5, 7.3.2.6]
Halar_1573: putative sulfonate ABC transporter periplasmic substrate-binding protein [K15553]
Halar_1574: ABC-type transporter, integral membrane subunit [K15554]
Halar_1575: Taurine-transporting ATPase [K15555; EC 7.6.2.14]
Halar_1080: extracellular solute-binding protein family 1 [K02012]
Halar_1079: ABC-type transporter, integral membrane subunit [K02011]
Halar_1078: Polyamine-transporting ATPase [K02010; EC 7.2.2.7]
Halar_2938: ABC transporter, periplasmic binding protein, thiB subfamily [K02064]
Halar_3277: ABC transporter, periplasmic binding protein, thiB subfamily [K02064]
Halar_3278: ABC-type transporter, integral membrane subunit [K02063]
Halar_3279: Polyamine-transporting ATPase [K02062; EC 7.6.2.15]
Halar_3119: extracellular solute-binding protein [K11069]
Halar_3411: hypothetical protein [K11069]
Halar_0795: ABC-type transporter, integral membrane subunit [K11070]
Halar_3120: ABC-type transporter, integral membrane subunit [K11070]
Halar_3414: ABC-type transporter, integral membrane subunit [K11070]
Halar_0794: ABC-type transporter, integral membrane subunit [K11071]
Halar_3121: ABC-type transporter, integral membrane subunit [K11071]
Halar_3415: ABC-type transporter, integral membrane subunit [K11071]
Halar_0793: Polyamine-transporting ATPase [K11072; EC 7.6.2.11]
Halar_2320: spermidine/putrescine ABC transporter ATPase subunit [K11072; EC 7.6.2.11]
Halar_3118: spermidine/putrescine ABC transporter ATPase subunit [K11072; EC 7.6.2.11]
Halar_1211: Glycerol-3-phosphate-transporting ATPase [K10112; EC 7.5.2.-]
Halar_1794: Glycerol-3-phosphate-transporting ATPase [K10112; EC 7.5.2.-]
Halar_2334: ABC-type transporter, integral membrane subunit [K23535]
Halar_2335: ABC-type transporter, integral membrane subunit [K23536]
Halar_2333: Monosaccharide-transporting ATPase [K23537]
Halar_1873: phosphate binding protein [K02040]
Halar_1872: phosphate ABC transporter, inner membrane subunit PstC [K02037]
Halar_1871: phosphate ABC transporter, inner membrane subunit PstA [K02038]
Halar_1870: phosphate ABC transporter, ATPase subunit [K02036; EC 7.3.2.1]
Halar_1569: Extracellular ligand-binding receptor [K01999]
Halar_2136: Extracellular ligand-binding receptor [K01999]
Halar_2323: Extracellular ligand-binding receptor [K01999]
Halar_2890: Extracellular ligand-binding receptor [K01999]
Halar_3433: Extracellular ligand-binding receptor [K01999]
Halar_1755: ABC-type transporter, integral membrane subunit [K01997]
Halar_2138: ABC-type transporter, integral membrane subunit [K01997]
Halar_2324: ABC-type transporter, integral membrane subunit [K01997]
Halar_2499: ABC-type transporter, integral membrane subunit [K01997]
Halar_2891: ABC-type transporter, integral membrane subunit [K01997]
Halar_3429: ABC-type transporter, integral membrane subunit [K01997]
Halar_1754: ABC-type transporter, integral membrane subunit [K01998]
Halar_2137: ABC-type transporter, integral membrane subunit [K01998]
Halar_2325: ABC-type transporter, integral membrane subunit [K01998]
Halar_2500: ABC-type transporter, integral membrane subunit [K01998]
Halar_2892: ABC-type transporter, integral membrane subunit [K01998]
Halar_3428: ABC-type transporter, integral membrane subunit [K01998]
Halar_1753: Monosaccharide-transporting ATPase [K01995]
Halar_2139: Monosaccharide-transporting ATPase [K01995]
Halar_2326: Phosphonate-transporting ATPase [K01995]
Halar_2501: Sulfate-transporting ATPase [K01995]
Halar_2893: Sulfate-transporting ATPase [K01995]
Halar_3427: Sulfate-transporting ATPase [K01995]
Halar_1752: ABC transporter related protein [K01996]
Halar_2140: Fe(3+)-transporting ATPase [K01996]
Halar_2327: Phosphonate-transporting ATPase [K01996]
Halar_2502: ABC transporter related protein [K01996]
Halar_2894: Sulfate-transporting ATPase [K01996]
Halar_3426: Monosaccharide-transporting ATPase [K01996]
Halar_3234: BioY protein [K03523]
Halar_3236: ABC-type transporter, integral membrane subunit [K16783]
Halar_3235: Polyamine-transporting ATPase [K16784; EC 7.6.2.-]
Halar_1533: hypothetical protein [K19341]
Halar_1532: Sulfate-transporting ATPase [K19340]
Halar_2556: Xenobiotic-transporting ATPase [K11085; EC 7.5.2.6]

The pathway described above: ABC transporters - Halophilic archaeon
KEGG pathway hah02010
Class: Environmental Information Processing > Membrane transport
